Organism: Streptomyces jeddahensis. Proteins placed by automatic annotation (unreviewed entries).

Sub-pathway: UDP from UMP (UMPK route)
Step 1 of 1: UMP kinase (EC 2.7.4.22). Genes: pyrH (STSP_18520, A0A177HV37)
  UMP + ATP = UDP + ADP [RHEA:24400]

Sub-pathway: CTP from UDP
Step 2 of 2: CTP synthase (glutamine hydrolyzing) (EC 6.3.4.2). Genes: pyrG (STSP_52460, A0A177HM02)
  UTP + L-glutamine + ATP + H2O = CTP + L-glutamate + ADP + phosphate + 2 H(+) [RHEA:26426]
  L-glutamine + H2O = L-glutamate + NH4(+) [RHEA:15889]
  UTP + NH4(+) + ATP = CTP + ADP + phosphate + 2 H(+) [RHEA:16597]

Pathway: CTP biosynthesis via de novo pathway (pyrimidine metabolism) in Streptomyces jeddahensis.
